Predicted complex CCDC184-GGA1-GGA2
Organism: Homo sapiens
Complex Portal accession: CPX-23272

Components:
- CCDC184 (Coiled-coil domain-containing protein 184, UniProt Q52MB2)
- GGA2 (ADP-ribosylation factor-binding protein GGA2, UniProt Q9UJY4)
- GGA1 (ADP-ribosylation factor-binding protein GGA1, UniProt Q9UJY5)

hu.MAP: huMAP3_04386.1
Evidence: machine learning method evidence used in automatic assertion (ECO:0008004)